A KEGG organism pathway
Organism: Corynebacterium callunae (Prokaryotes > Bacteria > Actinomycetota > Corynebacterium)
Derived from the reference map by orthology, which does not show that the pathway is active here.

Reaction sequence 1:
(1) UDP => dUDP. dUDP + Thioredoxin disulfide + H2O <=> Thioredoxin + UDP (R02018, EC 1.17.4.1). Catalysed by ribonucleoside-diphosphate reductase alpha chain: H924_10625; ribonucleoside-diphosphate reductase beta chain: nrdF (H924_10610).
(2) dUDP <=> dUTP. ATP + dUDP <=> ADP + dUTP (R02331, EC 2.7.4.6). Catalysed by nucleoside-diphosphate kinase: ndk (H924_09980).
(3) dUTP => dUMP. dUTP + H2O <=> dUMP + Diphosphate (R02100, EC 3.6.1.23). Catalysed by dUTP diphosphatase: dut (H924_07970).
(4) dUMP => dTMP. dUMP + 5,10-Methylenetetrahydrofolate <=> Dihydrofolate + dTMP (R02101, EC 2.1.1.45). Catalysed by thymidylate synthase: thyA (H924_04050). Alternatively: 5,10-Methylenetetrahydrofolate + dUMP + NADPH + H+ <=> Tetrahydrofolate + dTMP + NADP+ (R06613, EC 2.1.1.148). Catalysed by thymidylate synthase (FAD): thyX (H924_08280).
(5) dTMP => dTDP. ATP + dTMP <=> ADP + dTDP (R02094, EC 2.7.4.9). Catalysed by dTMP kinase: H924_03405.
(6) dTDP <=> dTTP. ATP + dTDP <=> ADP + dTTP (R02093, EC 2.7.4.6). Catalysed by nucleoside-diphosphate kinase: ndk.

Reaction sequence 2:
(1) Uracil <=> 5,6-Dihydrouracil. 5,6-Dihydrouracil + NAD+ <=> Uracil + NADH + H+ (R00977, EC 1.3.1.1). Catalysed by dihydropyrimidine dehydrogenase (NAD+) subunit PreT: H924_00160; dihydropyrimidine dehydrogenase (NAD+) subunit PreA: H924_00165.
(2) 5,6-Dihydrouracil <=> 3-Ureidopropionate. 5,6-Dihydrouracil + H2O <=> 3-Ureidopropionate (R02269, EC 3.5.2.2). Catalysed by dihydropyrimidinase: H924_00135.
(3) 3-Ureidopropionate => beta-Alanine. 3-Ureidopropionate + H2O <=> beta-Alanine + CO2 + Ammonia (R00905, EC 3.5.1.6). Catalysed by beta-ureidopropionase / N-carbamoyl-L-amino-acid hydrolase: H924_00140.
(4) New starting compound: Thymine <=> (R)-5,6-Dihydrothymine. (R)-5,6-Dihydrothymine + NAD+ <=> Thymine + NADH + H+ (R11026, EC 1.3.1.1). Catalysed by dihydropyrimidine dehydrogenase (NAD+) subunit PreT: H924_00160; dihydropyrimidine dehydrogenase (NAD+) subunit PreA: H924_00165.
(5) (R)-5,6-Dihydrothymine <=> (R)-3-Ureidoisobutyrate. (R)-5,6-Dihydrothymine + H2O <=> (R)-3-Ureidoisobutyrate (R03055, EC 3.5.2.2). Catalysed by dihydropyrimidinase: H924_00135.
(6) (R)-3-Ureidoisobutyrate => (R)-3-Amino-2-methylpropanoate. (R)-3-Ureidoisobutyrate + H2O <=> (R)-3-Amino-2-methylpropanoate + CO2 + Ammonia (R04666, EC 3.5.1.6). Catalysed by beta-ureidopropionase / N-carbamoyl-L-amino-acid hydrolase: H924_00140.

Reaction sequence 3:
(1) UMP <=> UDP. ATP + UMP <=> ADP + UDP (R00158, EC 2.7.4.22). Catalysed by uridylate kinase: pyrH (H924_08545).
(2) UDP <=> UTP. ATP + UDP <=> ADP + UTP (R00156, EC 2.7.4.6). Catalysed by nucleoside-diphosphate kinase: ndk.
(3) UTP => CTP. ATP + UTP + Ammonia <=> ADP + Orthophosphate + CTP (R00571, EC 6.3.4.2). Catalysed by CTP synthase: pyrG (H924_06535). Alternatively: ATP + UTP + L-Glutamine + H2O <=> ADP + Orthophosphate + CTP + L-Glutamate (R00573, EC 6.3.4.2). Catalysed by CTP synthase: pyrG.
(4) CTP <=> CDP. ATP + CDP <=> ADP + CTP (R00570, EC 2.7.4.6). Catalysed by nucleoside-diphosphate kinase: ndk.

Reaction sequence 4:
(1) ADP => dADP. dADP + Thioredoxin disulfide + H2O <=> Thioredoxin + ADP (R02017, EC 1.17.4.1). Catalysed by ribonucleoside-diphosphate reductase alpha chain: H924_10625; ribonucleoside-diphosphate reductase beta chain: nrdF.
(2) dADP => dATP. ATP + dADP <=> ADP + dATP (R01137, EC 2.7.4.6). Catalysed by nucleoside-diphosphate kinase: ndk.
(3) New starting compound: GDP => dGDP. dGDP + Thioredoxin disulfide + H2O <=> GDP + Thioredoxin (R02019, EC 1.17.4.1). Catalysed by ribonucleoside-diphosphate reductase alpha chain: H924_10625; ribonucleoside-diphosphate reductase beta chain: nrdF.
(4) dGDP => dGTP. ATP + dGDP <=> ADP + dGTP (R01857, EC 2.7.4.6). Catalysed by nucleoside-diphosphate kinase: ndk.
(5) New starting compound: CDP => dCDP. dCDP + Thioredoxin disulfide + H2O <=> Thioredoxin + CDP (R02024, EC 1.17.4.1). Catalysed by ribonucleoside-diphosphate reductase alpha chain: H924_10625; ribonucleoside-diphosphate reductase beta chain: nrdF.
(6) dCDP <=> dCTP. ATP + dCDP <=> ADP + dCTP (R02326, EC 2.7.4.6). Catalysed by nucleoside-diphosphate kinase: ndk.
(7) New starting compound: UDP => dUDP. Reaction R02018 (H924_10625, nrdF), as in step 1 of reaction sequence 1.
(8) dUDP <=> dUTP. Reaction R02331 (ndk), as in step 2 of reaction sequence 1.

Reaction sequence 5:
(1) L-Glutamine => Carbamoyl phosphate. 2 ATP + L-Glutamine + HCO3- + H2O <=> 2 ADP + Orthophosphate + L-Glutamate + Carbamoyl phosphate (R00575, EC 6.3.5.5). Catalysed by carbamoyl-phosphate synthase large subunit: H924_01520, carB (H924_07615); carbamoyl-phosphate synthase small subunit: H924_07620.
(2) Carbamoyl phosphate => N-Carbamoyl-L-aspartate. Carbamoyl phosphate + L-Aspartate <=> Orthophosphate + N-Carbamoyl-L-aspartate (R01397, EC 2.1.3.2). Catalysed by aspartate carbamoyltransferase catalytic subunit: pyrB (H924_07630).
(3) N-Carbamoyl-L-aspartate <=> (S)-Dihydroorotate. (S)-Dihydroorotate + H2O <=> N-Carbamoyl-L-aspartate (R01993, EC 3.5.2.3). Catalysed by dihydroorotase: pyrC (H924_07625).
(4) (S)-Dihydroorotate <=> Orotate. (S)-Dihydroorotate + Quinone <=> Orotate + Hydroquinone (R01868, EC 1.3.5.2). Catalysed by dihydroorotate dehydrogenase: H924_06955.
(5) Orotate + 5-Phospho-alpha-D-ribose 1-diphosphate <=> Orotidine 5'-phosphate. Orotidine 5'-phosphate + Diphosphate <=> Orotate + 5-Phospho-alpha-D-ribose 1-diphosphate (R01870, EC 2.4.2.10). Catalysed by orotate phosphoribosyltransferase: pyrE (H924_11690).
(6) Orotidine 5'-phosphate => UMP. Orotidine 5'-phosphate <=> UMP + CO2 (R00965, EC 4.1.1.23). Catalysed by orotidine-5'-phosphate decarboxylase: pyrF (H924_07610).

Further reactions:
- 3-Oxopropanoate => 3-Hydroxypropanoate. 3-Hydroxypropanoate + NADP+ <=> 3-Oxopropanoate + NADPH + H+ (R09289, EC 1.1.1.-). Catalysed by 3-hydroxypropanoate dehydrogenase: H924_12645.
- Uracil => UMP. UMP + Diphosphate <=> Uracil + 5-Phospho-alpha-D-ribose 1-diphosphate (R00966, EC 2.4.2.9). Catalysed by uracil phosphoribosyltransferase: upp (H924_03170); pyrimidine operon attenuation protein / uracil phosphoribosyltransferase: H924_07635.
- UMP => Uridine. UMP + H2O <=> Uridine + Orthophosphate (R00963, EC 3.1.3.5). Catalysed by 5'-nucleotidase: H924_01400; 5'-nucleotidase: H924_09490.
- Uridine => Uracil. Uridine + H2O <=> Uracil + D-Ribose (R01080, EC 3.2.2.3). Catalysed by inosine/uridine nucleosidase: H924_06285.
- dUMP => dUDP. ATP + dUMP <=> ADP + dUDP (R02098, EC 2.7.4.9). Catalysed by dTMP kinase: H924_03405.
- dUMP => Deoxyuridine. dUMP + H2O <=> Deoxyuridine + Orthophosphate (R02102, EC 3.1.3.5). Catalysed by 5'-nucleotidase: H924_01400; 5'-nucleotidase: H924_09490.
- dTMP => Thymidine. dTMP + H2O <=> Thymidine + Orthophosphate (R01569, EC 3.1.3.5). Catalysed by 5'-nucleotidase: H924_01400; 5'-nucleotidase: H924_09490.
- dTTP => dTMP. dTTP + H2O <=> dTMP + Diphosphate (R11323, EC 3.6.1.-). Catalysed by nucleoside triphosphate pyrophosphatase: H924_03235.
- UTP => UMP. UTP + H2O <=> UMP + Diphosphate (R00662, EC 3.6.1.-). Catalysed by nucleoside triphosphate pyrophosphatase: H924_03235.
- CTP => CMP. CTP + H2O <=> CMP + Diphosphate (R00515, EC 3.6.1.-). Catalysed by nucleoside triphosphate pyrophosphatase: H924_03235.
- Cytosine => Uracil. Cytosine + H2O <=> Uracil + Ammonia (R00974, EC 3.5.4.1). Catalysed by cytosine/creatinine deaminase: H924_00495.
- CMP => Cytidine. CMP + H2O <=> Cytidine + Orthophosphate (R00511, EC 3.1.3.5). Catalysed by 5'-nucleotidase: H924_01400; 5'-nucleotidase: H924_09490.
- CMP <=> CDP. ATP + CMP <=> ADP + CDP (R00512, EC 2.7.4.25). Catalysed by CMP/dCMP kinase: cmk (H924_06580).
- dCMP => Deoxycytidine. dCMP + H2O <=> Deoxycytidine + Orthophosphate (R01664, EC 3.1.3.5). Catalysed by 5'-nucleotidase: H924_01400; 5'-nucleotidase: H924_09490.
- dCMP <=> dCDP. ATP + dCMP <=> ADP + dCDP (R01665, EC 2.7.4.25). Catalysed by CMP/dCMP kinase: cmk.
- 2'-Deoxy-5-hydroxymethylcytidine-5'-diphosphate => 2'-Deoxy-5-hydroxymethylcytidine-5'-triphosphate. 2'-Deoxy-5-hydroxymethylcytidine-5'-diphosphate + ATP <=> 2'-Deoxy-5-hydroxymethylcytidine-5'-triphosphate + ADP (R00139, EC 2.7.4.6). Catalysed by nucleoside-diphosphate kinase: ndk.
- dCTP => dUTP. dCTP + H2O <=> dUTP + Ammonia (R02325, EC 3.5.4.13). Catalysed by dCTP deaminase: dcd (H924_11960).
- 5-Methylcytosine => Thymine. 5-Methylcytosine + H2O <=> Thymine + Ammonia (R01411, EC 3.5.4.1). Catalysed by cytosine/creatinine deaminase: H924_00495.

Compounds on the reference map, across all species:
UDP; DNA; RNA; CMP; CTP; L-Glutamine; UTP; Urea; beta-Alanine; UMP; Uracil; CDP; 5-Phospho-alpha-D-ribose 1-diphosphate; Carbamoyl phosphate; Thymine; Thymidine; 3-Oxopropanoate; dCMP; Orotate; Uridine; (S)-Dihydroorotate; dTDP; dTMP; dUMP; Cytosine; Malonate; 5,6-Dihydrouracil; N-Carbamoyl-L-aspartate; dCTP; dTTP; dUTP; Cytidine; Deoxyuridine; 2-Deoxy-D-ribose 1-phosphate; dCDP; Barbiturate; Deoxycytidine; 3',5'-Cyclic CMP; 3-Hydroxypropanoate; Orotidine 5'-phosphate; Pseudouridine 5'-phosphate; (R)-3-Amino-2-methylpropanoate; dUDP; 3'-UMP; Carbamate; Pseudouridine; Methylmalonate; 2',3'-Cyclic CMP; 2',3'-Cyclic UMP; 5-Methylcytosine; 3-Ureidopropionate; 5-Hydroxymethyldeoxycytidylate; 5-Methylbarbiturate; 3'-CMP; P1,P4-Bis(5'-uridyl) tetraphosphate; 2'-Deoxy-5-hydroxymethylcytidine-5'-diphosphate; 2'-Deoxy-5-hydroxymethylcytidine-5'-triphosphate; 3-Oxo-3-ureidopropanoate; (Z)-3-Ureidoacrylate peracid; (Z)-3-Peroxyaminoacrylate; Aminoacrylate; Ureidoacrylate; 3-Oxo-3-ureidoisobutyrate; (R)-5,6-Dihydrothymine; (R)-3-Ureidoisobutyrate; 3',5'-Cyclic UMP

Name of this pathway: Pyrimidine metabolism - Corynebacterium callunae
KEGG pathway ccn00240
Class: Metabolism > Nucleotide metabolism

Modules complete in this genome:
- Pyrimidine degradation, uracil => beta-alanine, thymine => 3-aminoisobutanoate (M00046)
- Pyrimidine ribonucleotide biosynthesis, UMP => UDP/UTP,CDP/CTP (M00052)
- Deoxyribonucleotide biosynthesis, ADP/GDP/CDP/UDP => dATP/dGTP/dCTP/dUTP (M00053)
- Pyrimidine deoxyribonucleotide biosynthesis, UDP => dTTP (M00938)

Related pathways:
- Pentose phosphate pathway; Arginine biosynthesis; Alanine, aspartate and glutamate metabolism; Valine, leucine and isoleucine degradation; beta-Alanine metabolism
